Protein glycosylation in Streptomyces klenkii

Class: Protein modification. Proteins placed by automatic annotation (unreviewed entries).

Other members. Genes: D7231_19460 (A0A3B0BD47)
